Pathway: Amino sugar and nucleotide sugar metabolism - Mycobacterium vicinigordonae
KEGG pathway mgor00520
Organism: Mycobacterium vicinigordonae (Prokaryotes > Bacteria > Actinomycetota > Mycobacterium)
Projected from a reference pathway through KEGG orthologs, so not all of it need apply to this organism.
Class: Metabolism > Glycan biosynthesis and metabolism

UDP-MurNAc biosynthesis, Fru-6P => UDP-MurNAc (module M00995, complete in this genome)
Step 1: D-Fructose 6-phosphate => D-Glucosamine 6-phosphate. L-Glutamine + D-Fructose 6-phosphate <=> L-Glutamate + D-Glucosamine 6-phosphate (R00768, EC 2.6.1.16). Catalysed by glutamine---fructose-6-phosphate transaminase (isomerizing): glmS (H0P51_05530).
Step 2: D-Glucosamine 6-phosphate <=> alpha-D-Glucosamine 1-phosphate. alpha-D-Glucosamine 1-phosphate <=> D-Glucosamine 6-phosphate (R02060, EC 5.4.2.10). Catalysed by phosphoglucosamine mutase: H0P51_05505.
Step 3: alpha-D-Glucosamine 1-phosphate => N-Acetyl-alpha-D-glucosamine 1-phosphate. Acetyl-CoA + alpha-D-Glucosamine 1-phosphate <=> CoA + N-Acetyl-alpha-D-glucosamine 1-phosphate (R05332, EC 2.3.1.157). Catalysed by bifunctional UDP-N-acetylglucosamine pyrophosphorylase / glucosamine-1-phosphate N-acetyltransferase: glmU (H0P51_22840).
Step 4: N-Acetyl-alpha-D-glucosamine 1-phosphate => UDP-N-acetyl-alpha-D-glucosamine. UTP + N-Acetyl-alpha-D-glucosamine 1-phosphate <=> Diphosphate + UDP-N-acetyl-alpha-D-glucosamine (R00416, EC 2.7.7.23). Catalysed by bifunctional UDP-N-acetylglucosamine pyrophosphorylase / glucosamine-1-phosphate N-acetyltransferase: glmU.
Step 5: UDP-N-acetyl-alpha-D-glucosamine => UDP-N-acetyl-3-(1-carboxyvinyl)-D-glucosamine. Phosphoenolpyruvate + UDP-N-acetyl-alpha-D-glucosamine <=> UDP-N-acetyl-3-(1-carboxyvinyl)-D-glucosamine + Orthophosphate (R00660, EC 2.5.1.7). Catalysed by UDP-N-acetylglucosamine 1-carboxyvinyltransferase: murA (H0P51_20385).
Step 6: UDP-N-acetyl-3-(1-carboxyvinyl)-D-glucosamine => UDP-N-acetylmuramate. UDP-N-acetylmuramate + NAD+ <=> UDP-N-acetyl-3-(1-carboxyvinyl)-D-glucosamine + NADH + H+ (R03191, EC 1.3.1.98). Catalysed by UDP-N-acetylmuramate dehydrogenase: H0P51_04115. Alternatively: UDP-N-acetylmuramate + NADP+ <=> UDP-N-acetyl-3-(1-carboxyvinyl)-D-glucosamine + NADPH + H+ (R03192, EC 1.3.1.98). Catalysed by UDP-N-acetylmuramate dehydrogenase: H0P51_04115.

UDP-Glc biosynthesis, Glc => UDP-Glc (module M00549, complete in this genome)
Step 1: alpha-D-Glucose => alpha-D-Glucose 6-phosphate. ATP + alpha-D-Glucose <=> ADP + alpha-D-Glucose 6-phosphate (R01786, EC 2.7.1.2). Catalysed by glucokinase: H0P51_04920. Alternatively: Polyphosphate + alpha-D-Glucose <=> Polyphosphate + alpha-D-Glucose 6-phosphate (R02189, EC 2.7.1.63). Catalysed by polyphosphate glucokinase: H0P51_11090.
Step 2: alpha-D-Glucose 6-phosphate <=> D-Glucose 1-phosphate. D-Glucose 1-phosphate <=> alpha-D-Glucose 6-phosphate (R00959, EC 5.4.2.2). Catalysed by phosphoglucomutase: H0P51_08030.
Step 3: D-Glucose 1-phosphate <=> UDP-glucose. UTP + D-Glucose 1-phosphate <=> Diphosphate + UDP-glucose (R00289, EC 2.7.7.9). Catalysed by UTP--glucose-1-phosphate uridylyltransferase: H0P51_23130.

GDP-Man biosynthesis, Fru-6P => GDP-Man (module M01000, complete in this genome)
Step 1: D-Fructose 6-phosphate <=> D-Mannose 6-phosphate. D-Mannose 6-phosphate <=> D-Fructose 6-phosphate (R00772, EC 5.3.1.8). Catalysed by mannose-6-phosphate isomerase: manA (H0P51_06390).
Step 2: D-Mannose 6-phosphate <=> D-Mannose 1-phosphate (R01818, EC 5.4.2.8). Catalysed by phosphomannomutase: H0P51_06055, H0P51_06380.
Step 3: D-Mannose 1-phosphate <=> GDP-mannose. GTP + D-Mannose 1-phosphate <=> Diphosphate + GDP-mannose (R00885, EC 2.7.7.13). Catalysed by mannose-1-phosphate guanylyltransferase: H0P51_06340.

UDP-Galf biosynthesis, UDP-Glc => UDP-Galf (module M01004, complete in this genome)
Step 1: UDP-glucose <=> UDP-alpha-D-galactose (R00291, EC 5.1.3.2). Catalysed by UDP-glucose 4-epimerase: H0P51_04225, H0P51_12505, H0P51_26170.
Step 2: UDP-alpha-D-galactose <=> UDP-alpha-D-galactofuranose (R00505, EC 5.4.99.9). Catalysed by UDP-galactopyranose mutase: glf (H0P51_27485).

Further reactions
UDP-glucose => UDP-glucuronate. UDP-glucose + H2O + 2 NAD+ <=> UDP-glucuronate + 2 NADH + 2 H+ (R00286, EC 1.1.1.22). Catalysed by UDPglucose 6-dehydrogenase: H0P51_03265.
N-Acetyl-D-glucosamine 6-phosphate => D-Glucosamine 6-phosphate. N-Acetyl-D-glucosamine 6-phosphate + H2O <=> D-Glucosamine 6-phosphate + Acetate (R02059, EC 3.5.1.25). Catalysed by N-acetylglucosamine-6-phosphate deacetylase: nagA (H0P51_05925).
Chitobiose => N-Acetyl-D-glucosamine. Chitobiose + H2O <=> 2 N-Acetyl-D-glucosamine (R00022, EC 3.2.1.52). Catalysed by beta-N-acetylhexosaminidase: H0P51_02840.
N-Acetylmuramic acid 6-phosphate <=> N-Acetyl-D-glucosamine 6-phosphate. (R)-Lactate + N-Acetyl-D-glucosamine 6-phosphate <=> N-Acetylmuramic acid 6-phosphate + H2O (R08555, EC 4.2.1.126). Catalysed by N-acetylmuramic acid 6-phosphate etherase: murQ (H0P51_07640).
alpha-D-Glucose 6-phosphate <=> beta-D-Fructose 6-phosphate (R02740, EC 5.3.1.9). Catalysed by glucose-6-phosphate isomerase: pgi (H0P51_23405).
alpha-D-Glucose 6-phosphate <=> D-Fructose 6-phosphate (R13199, EC 5.3.1.9). Catalysed by glucose-6-phosphate isomerase: pgi.
D-Glucose 1-phosphate <=> ADP-glucose. ATP + D-Glucose 1-phosphate <=> Diphosphate + ADP-glucose (R00948, EC 2.7.7.27). Catalysed by glucose-1-phosphate adenylyltransferase: glgC (H0P51_21375).
D-Glucose 1-phosphate <=> CDP-glucose. CTP + D-Glucose 1-phosphate <=> Diphosphate + CDP-glucose (R00956, EC 2.7.7.33). Catalysed by glucose-1-phosphate cytidylyltransferase: rfbF (H0P51_01975), H0P51_22950.
D-Glucose 1-phosphate => dTDP-glucose. dTTP + D-Glucose 1-phosphate <=> Diphosphate + dTDP-glucose (R02328, EC 2.7.7.24). Catalysed by glucose-1-phosphate thymidylyltransferase: rfbA (H0P51_03290).
UDP-L-arabinose <=> UDP-L-arabinofuranose (R09009, EC 5.4.99.9). Catalysed by UDP-galactopyranose mutase: glf.
D-Fructose => D-Fructose 6-phosphate. ATP + D-Fructose <=> ADP + D-Fructose 6-phosphate (R00760, EC 2.7.1.4). Catalysed by fructokinase: H0P51_23495.

Modules complete in this genome
UDP-Glc biosynthesis, Glc => UDP-Glc (M00549)
UDP-GlcNAc biosynthesis, prokaryotes, Fru-6P => UDP-GlcNAc (M00909)
UDP-MurNAc biosynthesis, Fru-6P => UDP-MurNAc (M00995)
UDP-Galf biosynthesis, UDP-Glc => UDP-Galf (M01004)
GDP-Man biosynthesis, Fru-6P => GDP-Man (M01000)
